Fatty acid beta-oxidation in Falsibacillus pallidus

Class: Lipid metabolism. Proteins placed by automatic annotation (unreviewed entries).

Member: 3-hydroxyacyl-CoA dehydrogenase (EC 1.1.1.35). Genes: DFR59_10874 (A0A370GGA9)
  a (3S)-3-hydroxyacyl-CoA + NAD(+) = a 3-oxoacyl-CoA + NADH + H(+) [RHEA:22432]
